One carbon pool by folate in unclassified Faecalibacterium (metagenomic species pangenome msp_0817)
Subsystem of Gut microbiome atlas model msp_0817, a genome-scale metabolic model of unclassified Faecalibacterium (metagenomic species pangenome msp_0817). It holds 10 reactions.
The model file names no subsystems; reactions are grouped by the subsystem or pathway that their identifiers have in BiGG, VMH, KEGG or MetaCyc, so a group may be only a fragment of its pathway.

- NADP + 5-10-Methylenetetrahydrofolate <=> NADPH + 5-10-Methenyltetrahydrofolate in the cytosol. 5,10-methylenetetrahydrofolate:NADP+ oxidoreductase (EC 1.5.1.5), no gene assigned.
- H2O + 5-10-Methenyltetrahydrofolate <=> H+ + 10-Formyltetrahydrofolate in the cytosol. 5,10-Methenyltetrahydrofolate 5-hydrolase(decyclizing) (EC 3.5.4.9, 6.3.4.3), no gene assigned.
- 10-Formyltetrahydrofolate + L-Methionyl-tRNA => H+ + Tetrahydrofolate + N-Formylmethionyl-tRNA in the cytosol. 10-Formyltetrahydrofolate:L-methionyl-tRNA N-formyltransferase (EC 2.1.2.9), no gene assigned.
- 2 NAD + Tetrahydrofolate <=> 2 NADH + 2 H+ + Folate in the cytosol. 5,6,7,8-Tetrahydrofolate:NAD+ oxidoreductase (EC 1.5.1.3), no gene assigned.
- H2O + 5-10-Methenyltetrahydrofolate + GAR => 2 H+ + Tetrahydrofolate + N-Formyl-GAR in the cytosol. rxn03005 (EC 2.1.2.2), no gene assigned.
- NADPH + H+ + 5-10-Methylenetetrahydrofolate => NADP + 5-Methyltetrahydrofolate in the cytosol. 5-methyltetrahydrofolate:NADP+ oxidoreductase (EC 1.5.1.20, 1.7.99.5), no gene assigned.
- ATP + 5-Formyltetrahydrofolate => ADP + Phosphate + 5-10-Methenyltetrahydrofolate in the cytosol. 5-Formyltetrahydrofolate cyclo-ligase (ADP-forming) (EC 6.3.3.2), no gene assigned.
- 2 H+ + 5-Formiminotetrahydrofolate => NH3 + 5-10-Methenyltetrahydrofolate in the cytosol. 5-Formiminotetrahydrofolate ammonia-lyase (cyclizing) (EC 4.3.1.4), no gene assigned.
- L-Glutamate + 5-Formyltetrahydrofolate => H+ + Tetrahydrofolate + N-Formyl-L-glutamate in the cytosol. 5-Formyltetrahydrofolate:L-glutamate N-formiminotransferase (EC 2.1.2.5), no gene assigned.
- NADH + H+ + 5-10-Methylenetetrahydrofolate => NAD + 5-Methyltetrahydrofolate in the cytosol. 5-methyltetrahydrofolate:NAD+ oxidoreductase (EC 1.5.1.20), no gene assigned.